EMBL GEMs Photobacterium sanctipauli A 394: Fatty acid activation
Organism: Photobacterium sanctipauli A 394
3 reactions and 4 genes.
The model file names no subsystems; reactions are grouped by the subsystem or pathway that their identifiers have in BiGG, VMH, KEGG or MetaCyc, so a group may be only a fragment of its pathway.

- ATP + Coenzyme A + Hexadecanoate (n-C16:0) => AMP + Palmitoyl-CoA (n-C16:0CoA) + Diphosphate in the cytosol. Fatty acid  CoA ligase  hexadecanoate (EC 6.2.1.3), encoded by WP_036816108.1 or WP_036817935.1 or WP_036818693.1 or WP_036831722.1.
- ATP + Coenzyme A + Hexadecenoate (n-C16:1) => AMP + Hexadecenoyl-CoA (n-C16:1CoA) + Diphosphate in the cytosol. Fatty acid  CoA ligase  hexadecenoate, encoded by WP_036816108.1 or WP_036831722.1.
- ATP + Coenzyme A + Octadecenoate (n-C18:1) => AMP + Octadecenoyl-CoA (n-C18:1CoA) + Diphosphate in the cytosol. Fatty acid  CoA ligase  octadecenoate, encoded by WP_036816108.1 or WP_036831722.1.